Organism: Kluyvera genomosp. 2. Proteins placed by automatic annotation (unreviewed entries).

Sub-pathway: D-xylulose 5-phosphate from L-arabinose (bacterial route)
Step 1 of 3: L-arabinose isomerase (EC 5.3.1.4). Genes: araA (C8256_07200, A0A2T2Y4G5)
  beta-L-arabinopyranose = L-ribulose [RHEA:14821]
Step 2 of 3: ribulokinase (EC 2.7.1.16). Genes: araB (C8256_07205, A0A2T2Y4F7)
  L-ribulose + ATP = L-ribulose 5-phosphate + ADP + H(+) [RHEA:22072]
  D-ribulose + ATP = D-ribulose 5-phosphate + ADP + H(+) [RHEA:17601]
Step 3 of 3: L-ribulose-5-phosphate 4-epimerase (EC 5.1.3.4). Genes: araD (C8256_07195, A0A2T2Y4F8)
  L-ribulose 5-phosphate = D-xylulose 5-phosphate [RHEA:22368]

Pathway: L-arabinose degradation via L-ribulose (carbohydrate degradation) in Kluyvera genomosp. 2.
